Pathway: Citrate cycle (TCA cycle) - Corynebacterium minutissimum
KEGG pathway cmin00020
Organism: Corynebacterium minutissimum (Prokaryotes > Bacteria > Actinomycetota > Corynebacterium)
The steps and any description are KEGG's general ones. This genome's genes are matched to them by orthology.
Class: Metabolism > Carbohydrate metabolism

The citrate cycle (TCA cycle, Krebs cycle) is an important aerobic pathway for the final steps of the oxidation of carbohydrates and fatty acids. The cycle starts with acetyl-CoA, the activated form of acetate, derived from glycolysis and pyruvate oxidation for carbohydrates and from beta oxidation of fatty acids. The two-carbon acetyl group in acetyl-CoA is transferred to the four-carbon compound of oxaloacetate to form the six-carbon compound of citrate. In a series of reactions two carbons in citrate are oxidized to CO2 and the reaction pathway supplies NADH for use in the oxidative phosphorylation and other metabolic processes. The pathway also supplies important precursor metabolites including 2-oxoglutarate. At the end of the cycle the remaining four-carbon part is transformed back to oxaloacetate. According to the genome sequence data, many organisms seem to lack genes for the full cycle, but contain genes for specific segments.

## Citrate cycle (TCA cycle, Krebs cycle) (module M00009, complete in this genome)
(1) Acetyl-CoA + Oxaloacetate <=> Citrate. Citrate + CoA <=> Acetyl-CoA + H2O + Oxaloacetate (R00351, EC 2.3.3.1, 2.3.3.5). Catalysed by citrate synthase: gltA (NCTC10288_01768); 2-methylcitrate synthase: prpC (NCTC10288_02000).
(2) Citrate <=> Isocitrate. Citrate <=> cis-Aconitate + H2O (R01325, EC 4.2.1.3). Catalysed by aconitate hydratase: acn (NCTC10288_01290). Then: Isocitrate <=> cis-Aconitate + H2O (R01900, EC 4.2.1.3). Catalysed by aconitate hydratase: acn. Alternatively: Citrate <=> Isocitrate (R01324, EC 4.2.1.3). Catalysed by aconitate hydratase: acn.
(3) Isocitrate => 2-Oxoglutarate. Isocitrate + NADP+ <=> Oxalosuccinate + NADPH + H+ (R01899, EC 1.1.1.42). Catalysed by isocitrate dehydrogenase: icd (NCTC10288_02019). Then: Oxalosuccinate <=> 2-Oxoglutarate + CO2 (R00268, EC 1.1.1.42). Catalysed by isocitrate dehydrogenase: icd. Alternatively: Isocitrate + NADP+ <=> 2-Oxoglutarate + CO2 + NADPH + H+ (R00267, EC 1.1.1.42). Catalysed by isocitrate dehydrogenase: icd.
(4) 2-Oxoglutarate + Enzyme N6-(lipoyl)lysine => [Dihydrolipoyllysine-residue succinyltransferase] S-succinyldihydrolipoyllysine. 2-Oxoglutarate + Thiamin diphosphate <=> 3-Carboxy-1-hydroxypropyl-ThPP + CO2 (R00621, EC 1.2.4.2). Catalysed by multifunctional 2-oxoglutarate metabolism enzyme: kgd (NCTC10288_01533). Then: 3-Carboxy-1-hydroxypropyl-ThPP + Enzyme N6-(lipoyl)lysine <=> [Dihydrolipoyllysine-residue succinyltransferase] S-succinyldihydrolipoyllysine + Thiamin diphosphate (R03316, EC 1.2.4.2). Catalysed by multifunctional 2-oxoglutarate metabolism enzyme: kgd. Alternatively: 2-Oxoglutarate + Enzyme N6-(lipoyl)lysine <=> [Dihydrolipoyllysine-residue succinyltransferase] S-succinyldihydrolipoyllysine + CO2 (R01700, EC 1.2.4.2). Catalysed by multifunctional 2-oxoglutarate metabolism enzyme: kgd.
(5) [Dihydrolipoyllysine-residue succinyltransferase] S-succinyldihydrolipoyllysine <=> Succinyl-CoA + Enzyme N6-(dihydrolipoyl)lysine. Succinyl-CoA + Enzyme N6-(dihydrolipoyl)lysine <=> CoA + [Dihydrolipoyllysine-residue succinyltransferase] S-succinyldihydrolipoyllysine (R02570, EC 2.3.1.61). Catalysed by multifunctional 2-oxoglutarate metabolism enzyme: kgd.
(6) Enzyme N6-(dihydrolipoyl)lysine <=> Enzyme N6-(lipoyl)lysine. Enzyme N6-(dihydrolipoyl)lysine + NAD+ <=> Enzyme N6-(lipoyl)lysine + NADH + H+ (R07618, EC 1.8.1.4). Catalysed by dihydrolipoyl dehydrogenase: lpd (NCTC10288_02272).
(7) Succinyl-CoA <=> Succinate. Succinyl-CoA + Acetate <=> Acetyl-CoA + Succinate (R10343, EC 2.8.3.18). Catalysed by succinyl-CoA:acetate CoA-transferase: cat1_1 (NCTC10288_00420).
(8) Succinate <=> Fumarate. Quinone + Succinate <=> Hydroquinone + Fumarate (R02164, EC 1.3.5.1). Catalysed by succinate dehydrogenase flavoprotein subunit: sdhA (NCTC10288_02267); succinate dehydrogenase iron-sulfur subunit: sdhB (NCTC10288_02266); succinate dehydrogenase cytochrome b subunit: sdhC (NCTC10288_02268).
(9) Fumarate <=> (S)-Malate. (S)-Malate <=> Fumarate + H2O (R01082, EC 4.2.1.2). Catalysed by fumarate hydratase, class II: fumC (NCTC10288_01608).
(10) (S)-Malate => Oxaloacetate. (S)-Malate + NAD+ <=> Oxaloacetate + NADH + H+ (R00342, EC 1.1.1.37). Catalysed by malate dehydrogenase: mdh (NCTC10288_00559). Alternatively: (S)-Malate + Quinone <=> Oxaloacetate + Hydroquinone (R00361, EC 1.1.5.4). Catalysed by malate dehydrogenase (quinone): mqo (NCTC10288_00938).

## Pyruvate oxidation, pyruvate => acetyl-CoA (module M00307, complete in this genome)
(1) Pyruvate + Thiamin diphosphate => 2-(alpha-Hydroxyethyl)thiamine diphosphate. Pyruvate + Thiamin diphosphate <=> 2-(alpha-Hydroxyethyl)thiamine diphosphate + CO2 (R00014, EC 1.2.4.1). Catalysed by pyruvate dehydrogenase E1 component: aceE (NCTC10288_00732).
(2) 2-(alpha-Hydroxyethyl)thiamine diphosphate + Enzyme N6-(lipoyl)lysine <=> [Dihydrolipoyllysine-residue acetyltransferase] S-acetyldihydrolipoyllysine + Thiamin diphosphate (R03270, EC 1.2.4.1). Catalysed by pyruvate dehydrogenase E1 component: aceE.
(3) [Dihydrolipoyllysine-residue acetyltransferase] S-acetyldihydrolipoyllysine <=> Acetyl-CoA + Enzyme N6-(dihydrolipoyl)lysine. Acetyl-CoA + Enzyme N6-(dihydrolipoyl)lysine <=> CoA + [Dihydrolipoyllysine-residue acetyltransferase] S-acetyldihydrolipoyllysine (R02569, EC 2.3.1.12). Catalysed by pyruvate dehydrogenase E2 component (dihydrolipoyllysine-residue acetyltransferase): aceF (NCTC10288_00770).
  Alternative to steps 1-3: Pyruvate => Acetyl-CoA. Pyruvate + CoA + NAD+ <=> Acetyl-CoA + CO2 + NADH + H+ (R00209, EC 1.2.1.104). Catalysed by pyruvate dehydrogenase E1 component: aceE; dihydrolipoyl dehydrogenase: lpd; pyruvate dehydrogenase E2 component (dihydrolipoyllysine-residue acetyltransferase): aceF.
(4) Enzyme N6-(dihydrolipoyl)lysine <=> Enzyme N6-(lipoyl)lysine. Reaction R07618 (lpd), as in step 6 of module M00009.

## Further reactions
  Oxaloacetate => Phosphoenolpyruvate. GTP + Oxaloacetate <=> GDP + Phosphoenolpyruvate + CO2 (R00431, EC 4.1.1.32). Catalysed by phosphoenolpyruvate carboxykinase (GTP): pck (NCTC10288_00207).
  Oxaloacetate => Phosphoenolpyruvate. ITP + Oxaloacetate <=> IDP + Phosphoenolpyruvate + CO2 (R00726, EC 4.1.1.32). Catalysed by phosphoenolpyruvate carboxykinase (GTP): pck.
  Pyruvate => Oxaloacetate. ATP + Pyruvate + HCO3- <=> ADP + Orthophosphate + Oxaloacetate (R00344, EC 6.4.1.1). Catalysed by pyruvate carboxylase: pyc (NCTC10288_01997).

## Compounds on the reference map, across all species
Pyruvate; Acetyl-CoA; 2-Oxoglutarate; Oxaloacetate; Succinate; Thiamin diphosphate; Phosphoenolpyruvate; Succinyl-CoA; Fumarate; (S)-Malate; Citrate; Isocitrate; cis-Aconitate; 2-(alpha-Hydroxyethyl)thiamine diphosphate; Oxalosuccinate; 3-Carboxy-1-hydroxypropyl-ThPP; Enzyme N6-(lipoyl)lysine; Enzyme N6-(dihydrolipoyl)lysine; [Dihydrolipoyllysine-residue succinyltransferase] S-succinyldihydrolipoyllysine; [Dihydrolipoyllysine-residue acetyltransferase] S-acetyldihydrolipoyllysine

## Modules complete in this genome
  Citrate cycle, first carbon oxidation, oxaloacetate => 2-oxoglutarate (M00010)
  Citrate cycle, second carbon oxidation, 2-oxoglutarate => oxaloacetate (M00011)
  Gluconeogenesis, oxaloacetate => fructose-6P (M00003)
  Citrate cycle (TCA cycle, Krebs cycle) (M00009)
  Pyruvate oxidation, pyruvate => acetyl-CoA (M00307)
  Methylcitrate cycle (M00982)

## Related pathways
  Glycolysis / Gluconeogenesis; Ascorbate and aldarate metabolism; Fatty acid biosynthesis; Fatty acid degradation; Oxidative phosphorylation; Arginine biosynthesis; Alanine, aspartate and glutamate metabolism; Valine, leucine and isoleucine degradation; Tyrosine metabolism; D-Amino acid metabolism; Glyoxylate and dicarboxylate metabolism
